O-Antigen nucleotide sugar biosynthesis - Natrialba magadii
KEGG pathway nmg00541
Organism: Natrialba magadii (Prokaryotes > Archaea > Methanobacteriota > Natrialba)
Genes are placed on KEGG's reference pathway by orthology. The organism may not use every step.
Class: Metabolism > Glycan biosynthesis and metabolism

UDP-GalNAcA biosynthesis, UDP-GlcNAc => UDP-GalNAcA (module M01036, partly present):
1. UDP-N-acetyl-alpha-D-glucosamine => UDP-N-acetyl-2-amino-2-deoxy-D-glucuronate. UDP-N-acetyl-alpha-D-glucosamine + 2 NAD+ + H2O <=> UDP-N-acetyl-2-amino-2-deoxy-D-glucuronate + 2 NADH + 2 H+ (R00421, EC 1.1.1.136). Catalysed by UDP-N-acetyl-D-glucosamine/UDP-N-acetyl-D-galactosamine dehydrogenase: Nmag_3288.
2. UDP-N-acetyl-2-amino-2-deoxy-D-glucuronate <=> UDP-N-acetyl-D-galactosaminuronic acid. Reaction R08706. No gene is listed for this step.
3. From the substrate of step 1: UDP-N-acetyl-alpha-D-glucosamine => UDP-N-acetyl-D-galactosamine. Reaction R00418. No gene is listed for this step.
4. UDP-N-acetyl-D-galactosamine => UDP-N-acetyl-D-galactosaminuronic acid. UDP-N-acetyl-D-galactosamine + 2 NAD+ + H2O <=> UDP-N-acetyl-D-galactosaminuronic acid + 2 NADH + 2 H+ (R06894, EC 1.1.1.-). Catalysed by UDP-N-acetyl-D-glucosamine/UDP-N-acetyl-D-galactosamine dehydrogenase: Nmag_3288.

Further reactions:
  UDP-glucose => UDP-glucuronate. UDP-glucose + H2O + 2 NAD+ <=> UDP-glucuronate + 2 NADH + 2 H+ (R00286, EC 1.1.1.22). Catalysed by UDPglucose 6-dehydrogenase: aglM (Nmag_0917).
  D-Glucose 1-phosphate => dTDP-glucose. dTTP + D-Glucose 1-phosphate <=> Diphosphate + dTDP-glucose (R02328, EC 2.7.7.24). Catalysed by glucose-1-phosphate thymidylyltransferase: aglF2 (Nmag_0089), aglF1 (Nmag_0919), graD1 (Nmag_0920), graD5 (Nmag_0979), graD3 (Nmag_2798), graD4 (Nmag_3830); UDP-N-acetylglucosamine diphosphorylase / glucose-1-phosphate thymidylyltransferase / UDP-N-acetylgalactosamine diphosphorylase / glucosamine-1-phosphate N-acetyltransferase / galactosamine-1-phosphate N-acetyltransferase: graD2 (Nmag_3048).
  UDP-N-acetyl-alpha-D-glucosamine <=> UDP-N-acetyl-D-mannosamine (R00420, EC 5.1.3.14). Catalysed by UDP-N-acetylglucosamine 2-epimerase (non-hydrolysing): Nmag_0676.
  N-Acetyl-alpha-D-glucosamine 1-phosphate => UDP-N-acetyl-alpha-D-glucosamine. UTP + N-Acetyl-alpha-D-glucosamine 1-phosphate <=> Diphosphate + UDP-N-acetyl-alpha-D-glucosamine (R00416, EC 2.7.7.23). Catalysed by UDP-N-acetylglucosamine diphosphorylase / glucose-1-phosphate thymidylyltransferase / UDP-N-acetylgalactosamine diphosphorylase / glucosamine-1-phosphate N-acetyltransferase / galactosamine-1-phosphate N-acetyltransferase: graD2.

Modules complete in this genome:
  UDP-ManNAcA biosynthesis, UDP-GlcNAc => UDP-ManNAcA (M01014)
